# Protein biosynthesis > organelle translation machineries > plastidial ribosome > small subunit proteome > psRPS3 component

Organism: Chondrus crispus
Source: MapMan bin assignment (Mercator4 X4, Ensembl Plants 39)

Genes assigned to this bin (1):
- rps3

Identifier: 17.6.2.2.3
Parent bin: Protein biosynthesis > organelle translation machineries > plastidial ribosome > small subunit proteome
